Riboflavin metabolism - Geobacter sp. M21
KEGG pathway gem00740
Organism: Geobacter sp. M21 (Prokaryotes > Bacteria > Thermodesulfobacteriota > Geobacter)
The steps and any description are KEGG's general ones. This genome's genes are matched to them by orthology.
Class: Metabolism > Metabolism of cofactors and vitamins

Riboflavin biosynthesis, plants and bacteria, GTP => riboflavin/FMN/FAD (module M00125, partly present)
(1) GTP => 2,5-Diamino-6-(5-phospho-D-ribosylamino)pyrimidin-4(3H)-one. GTP + 4 H2O <=> Formate + 2,5-Diamino-6-(5-phospho-D-ribosylamino)pyrimidin-4(3H)-one + 2 Orthophosphate (R00425, EC 3.5.4.25). Catalysed by 3,4-dihydroxy 2-butanone 4-phosphate synthase / GTP cyclohydrolase II: GM21_1228, GM21_2782.
(2) 2,5-Diamino-6-(5-phospho-D-ribosylamino)pyrimidin-4(3H)-one => 5-Amino-6-(5'-phosphoribosylamino)uracil. 2,5-Diamino-6-(5-phospho-D-ribosylamino)pyrimidin-4(3H)-one + H2O <=> 5-Amino-6-(5'-phosphoribosylamino)uracil + Ammonia (R03459, EC 3.5.4.26). Catalysed by diaminohydroxyphosphoribosylaminopyrimidine deaminase / 5-amino-6-(5-phosphoribosylamino)uracil reductase: GM21_1226.
(3) 5-Amino-6-(5'-phosphoribosylamino)uracil => 5-Amino-6-(5'-phospho-D-ribitylamino)uracil. 5-Amino-6-(5'-phospho-D-ribitylamino)uracil + NADP+ <=> 5-Amino-6-(5'-phosphoribosylamino)uracil + NADPH + H+ (R03458, EC 1.1.1.193). Catalysed by diaminohydroxyphosphoribosylaminopyrimidine deaminase / 5-amino-6-(5-phosphoribosylamino)uracil reductase: GM21_1226.
(4) 5-Amino-6-(5'-phospho-D-ribitylamino)uracil => 5-Amino-6-(1-D-ribitylamino)uracil. Reaction R07280. No gene is listed for this step.
(5) New starting compound: D-Ribulose 5-phosphate => L-3,4-Dihydroxybutan-2-one 4-phosphate. D-Ribulose 5-phosphate <=> L-3,4-Dihydroxybutan-2-one 4-phosphate + Formate (R07281, EC 4.1.99.12). Catalysed by 3,4-dihydroxy 2-butanone 4-phosphate synthase / GTP cyclohydrolase II: GM21_1228, GM21_2782.
(6) 5-Amino-6-(1-D-ribitylamino)uracil + L-3,4-Dihydroxybutan-2-one 4-phosphate => 6,7-Dimethyl-8-(D-ribityl)lumazine. 5-Amino-6-(1-D-ribitylamino)uracil + L-3,4-Dihydroxybutan-2-one 4-phosphate <=> 6,7-Dimethyl-8-(D-ribityl)lumazine + 2 H2O + Orthophosphate (R04457, EC 2.5.1.78). Catalysed by 6,7-dimethyl-8-ribityllumazine synthase: GM21_1229.
(7) 6,7-Dimethyl-8-(D-ribityl)lumazine => Riboflavin. 2 6,7-Dimethyl-8-(D-ribityl)lumazine <=> Riboflavin + 5-Amino-6-(1-D-ribitylamino)uracil (R00066, EC 2.5.1.9). Catalysed by riboflavin synthase: GM21_1227.
(8) Riboflavin => FMN. ATP + Riboflavin <=> ADP + FMN (R00549, EC 2.7.1.26). Catalysed by riboflavin kinase / FMN adenylyltransferase: GM21_1627.
(9) FMN => FAD. ATP + FMN <=> Diphosphate + FAD (R00161, EC 2.7.7.2). Catalysed by riboflavin kinase / FMN adenylyltransferase: GM21_1627.

Further reactions
- Dimethylallyl phosphate + Reduced FMN => Prenylated FMNH2. Dimethylallyl phosphate + Reduced FMN <=> Prenylated FMNH2 + Orthophosphate (R11225, EC 2.5.1.129). Catalysed by flavin prenyltransferase: GM21_0217.
- Dimethylallyl diphosphate => Dimethylallyl phosphate. Dimethylallyl diphosphate + H2O <=> Dimethylallyl phosphate + Orthophosphate (R12896, EC 3.6.1.-). Catalysed by ADP-ribose diphosphatase: GM21_3624.

Compounds on the reference map, across all species
FAD; GTP; FMN; D-Ribulose 5-phosphate; Dimethylallyl diphosphate; Riboflavin; Ribitol; Reduced riboflavin; 5-Amino-6-(5'-phosphoribosylamino)uracil; 2,5-Diamino-6-(5-phospho-D-ribosylamino)pyrimidin-4(3H)-one; FADH2; Prenol; Lumichrome; Reduced FMN; Dimethylbenzimidazole; 6,7-Dimethyl-8-(D-ribityl)lumazine; 5-Amino-6-(5'-phospho-D-ribitylamino)uracil; 5-Amino-6-(1-D-ribitylamino)uracil; 7-Hydroxy-6-methyl-8-ribityllumazine; L-3,4-Dihydroxybutan-2-one 4-phosphate; 2-Amino-5-formylamino-6-(5-phospho-D-ribosylamino)pyrimidin-4(3H)-one; 2,5-Diamino-6-(5-phospho-D-ribitylamino)pyrimidin-4(3H)-one; Dimethylallyl phosphate; Prenylated FMNH2

Related pathways
- Pentose phosphate pathway; Pentose and glucuronate interconversions; Purine metabolism; Porphyrin metabolism; Terpenoid backbone biosynthesis
